MapMan bin: Solute transport > channels > MIP family > X-intrinsic protein (XIP)
Species: Magnolia biondii
Database: MapMan bin assignment (PLAZA 5.0)
Identifier: 24.3.1.5
Parent bin: Solute transport > channels > MIP family

Genes assigned to this bin (3):
- MBI05_g15353_MAGBIO
- MBI05_g15355_MAGBIO
- MBI18_g10386_MAGBIO
